Folate biosynthesis in Polaromonas JS666

Genome GCF_000013865.1 (Betaproteobacteria); 7 of 9 orthologous groups present.

- FolE, GTP cyclohydrolase I (COG0302; EC 3.5.4.16): BPRO_RS04280 (WP_011481827.1, 240 aa)
- NIF3, GTP cyclohydrolase II (COG0327; EC 3.5.4.16): BPRO_RS04015 (WP_011481777.1, 253 aa)
- FolB, Dihydroneopterin aldolase (COG1539; EC 4.1.2.25): BPRO_RS20420 (WP_011484971.1, 123 aa)
- FolK, 7,8-dihydro-6-hydroxymethylpterin-pyrophosphokinase (COG0801; EC 2.7.6.3): BPRO_RS17775 (WP_011484462.1, 168 aa)
- FolP, Dihydropteroate synthase (COG0294; EC 2.5.1.15): BPRO_RS14195 (WP_041389828.1, 284 aa)
- FolC, Folylpolyglutamate synthase/Dihydrofolate synthase (COG0285; EC 6.3.2.12;EC 6.3.2.17): BPRO_RS07970 (WP_157045756.1, 492 aa)
- FolA, Dihydrofolate reductase (COG0262; EC 1.5.1.3): BPRO_RS01435 (WP_011481258.1, 178 aa), BPRO_RS09070 (WP_011482754.1, 164 aa)
Not found in this genome: FolE2 (COG1469), PhoA (COG1785)
